One subsystem of 2041840.3 (emmamglass/ProbioticsAndWomensHealth), a genome-scale metabolic model of Galactobacillus timonensis: 6 reactions and 2 genes.
The model file names no subsystems; reactions are grouped by the subsystem or pathway that their identifiers have in BiGG, VMH, KEGG or MetaCyc, so a group may be only a fragment of its pathway.
Identifiers like pib:BBD41_13345 are KEGG genes, often of other species, which seem to stand in for this genome's matching genes.

- Chloroacetic acid + H2O ⇌ Cl- + Glycolate + H+ in the cytosol. Chloroacetic acid halidohydrolase (EC 3.8.1.2, 3.8.1.3), encoded by pib:BBD41_13345.
- trans-4-Carboxymethylenebut-2-en-4-olide + H2O ⇌ Maleylacetate + H+ in the cytosol. 4-carboxymethylenebut-2-en-4-olide lactonohydrolase (EC 3.1.1.45), encoded by dpg:DESPIGER_0862.
- 4-Carboxymethylenebut-2-en-4-olide + H2O ⇌ H+ + Maleylacetate in the cytosol. 4-Carboxymethylenebut-2-en-4-olide lactonohydrolase (EC 3.1.1.45), encoded by dpg:DESPIGER_0862.
- 2,5-Dichloro-carboxymethylenebut-2-en-4-olide + H2O → 2,5-Dichloro-4-oxohex-2-enedioate + H+ in the cytosol. 4-carboxymethylenebut-2-en-4-olide lactonohydrolase (EC 3.1.1.45), encoded by dpg:DESPIGER_0862.
- 2,3,5-Trichlorodienelactone + H2O → 2,3,5-Trichloromaleylacetate + H+ in the cytosol. 2,3,5-trichlorodienelactone lactonohydrolase (EC 3.1.1.45), encoded by dpg:DESPIGER_0862.
- Protoanemonin + H2O ⇌ cis-Acetylacrylate + H+ in the cytosol. Protoanemonin lactonohydrolase (EC 3.1.1.45), encoded by dpg:DESPIGER_0862.

Subsystem: Chlorocyclohexane and chlorobenzene degradation